Organism: Kitasatospora aureofaciens. Proteins placed by automatic annotation (unreviewed entries).

Other members. Genes: pafA (HS99_0008290, A0A1E7N582)

Pathway: protein pupylation (protein modification) in Kitasatospora aureofaciens.
